O-Antigen nucleotide sugar biosynthesis - Hydrogenimonas cancrithermarum
KEGG pathway hcj00541
Organism: Hydrogenimonas cancrithermarum (Prokaryotes > Bacteria > Campylobacterota > Hydrogenimonas)
Genes are placed on KEGG's reference pathway by orthology. The organism may not use every step.
Class: Metabolism > Glycan biosynthesis and metabolism

## UDP-L-FucNAc biosynthesis, UDP-GlcNAc => UDP-L-FucNAc (module M00923, complete in this genome)
(1) UDP-N-acetyl-alpha-D-glucosamine => UDP-2-acetamido-2,6-dideoxy-beta-L-arabino-hexos-4-ulose. UDP-N-acetyl-alpha-D-glucosamine <=> UDP-2-acetamido-2,6-dideoxy-beta-L-arabino-hexos-4-ulose + H2O (R09697, EC 4.2.1.115). Catalysed by UDP-N-acetylglucosamine 4,6-dehydratase: HCR_18450.
(2) UDP-2-acetamido-2,6-dideoxy-beta-L-arabino-hexos-4-ulose <=> UDP-2-acetamido-2,6-dideoxy-beta-L-lyxo-4-hexulose (R12553, EC 1.1.1.367). Catalysed by UDP-2-acetamido-2,6-beta-L-arabino-hexul-4-ose reductase: capF (HCR_18440).
(3) UDP-2-acetamido-2,6-dideoxy-beta-L-lyxo-4-hexulose => UDP-2-acetamido-2,6-dideoxy-beta-L-talose. UDP-2-acetamido-2,6-dideoxy-beta-L-lyxo-4-hexulose + NADPH + H+ <=> UDP-2-acetamido-2,6-dideoxy-beta-L-talose + NADP+ (R12552, EC 1.1.1.367). Catalysed by UDP-2-acetamido-2,6-beta-L-arabino-hexul-4-ose reductase: capF.
(4) UDP-2-acetamido-2,6-dideoxy-beta-L-talose <=> UDP-N-acetyl-beta-L-fucosamine (R10676, EC 5.1.3.28). Catalysed by UDP-N-acetyl-L-fucosamine synthase: fnlC (HCR_18430).

## dTDP-D-Fuc4NAc biosynthesis, Glc-1P => dTDP-D-Fuc4NAc (module M01025, complete in this genome)
(1) D-Glucose 1-phosphate => dTDP-glucose. dTTP + D-Glucose 1-phosphate <=> Diphosphate + dTDP-glucose (R02328, EC 2.7.7.24). Catalysed by glucose-1-phosphate thymidylyltransferase: rfbA (HCR_18920).
(2) dTDP-glucose => dTDP-4-oxo-6-deoxy-D-glucose. dTDP-glucose <=> dTDP-4-oxo-6-deoxy-D-glucose + H2O (R06513, EC 4.2.1.46). Catalysed by dTDP-glucose 4,6-dehydratase: rfbB (HCR_18910).
(3) dTDP-4-oxo-6-deoxy-D-glucose => dTDP-4-amino-4,6-dideoxy-D-galactose. dTDP-4-amino-4,6-dideoxy-D-galactose + 2-Oxoglutarate <=> dTDP-4-oxo-6-deoxy-D-glucose + L-Glutamate (R04438, EC 2.6.1.59). Catalysed by dTDP-4-amino-4,6-dideoxygalactose transaminase: wecE (HCR_18870).
(4) dTDP-4-amino-4,6-dideoxy-D-galactose => dTDP-4-acetamido-4,6-dideoxy-alpha-D-galactose. Acetyl-CoA + dTDP-4-amino-4,6-dideoxy-D-galactose <=> CoA + dTDP-4-acetamido-4,6-dideoxy-alpha-D-galactose (R10142, EC 2.3.1.210). Catalysed by dTDP-4-amino-4,6-dideoxy-D-galactose acyltransferase: HCR_18880.

## GDP-L-Fuc biosynthesis, GDP-Man => GDP-L-Fuc (module M01016, complete in this genome)
(1) GDP-mannose => GDP-4-dehydro-6-deoxy-D-mannose. GDP-mannose <=> GDP-4-dehydro-6-deoxy-D-mannose + H2O (R00888, EC 4.2.1.47). Catalysed by GDPmannose 4,6-dehydratase: gmd (HCR_17350).
(2) GDP-4-dehydro-6-deoxy-D-mannose => GDP-L-fucose. GDP-L-fucose + NADP+ <=> GDP-4-dehydro-6-deoxy-D-mannose + NADPH + H+ (R05692, EC 1.1.1.271). Catalysed by GDP-L-fucose synthase: fcl (HCR_17300).

## Further reactions
* UDP-2,4-diacetamido-2,4,6-trideoxy-beta-L-idose <=> UDP-2,4-diacetamido-2,4,6-trideoxy-beta-L-gulose (R12563, EC 5.1.3.-). Catalysed by UDP-2,4-diacetamido-2,4,6-trideoxy-beta-L-idose 2-epimerase: HCR_18710.
* UDP-N-acetyl-alpha-D-glucosamine => UDP-2-acetamido-4-dehydro-2,6-dideoxyglucose. UDP-N-acetyl-alpha-D-glucosamine <=> UDP-2-acetamido-4-dehydro-2,6-dideoxyglucose + H2O (R10266, EC 4.2.1.135). Catalysed by UDP-N-acetylglucosamine 4,6-dehydratase: pglF (HCR_14900).
* UDP-glucose => UDP-glucuronate. UDP-glucose + H2O + 2 NAD+ <=> UDP-glucuronate + 2 NADH + 2 H+ (R00286, EC 1.1.1.22). Catalysed by UDPglucose 6-dehydrogenase: ugd (HCR_03420).
* D-Mannose 1-phosphate <=> GDP-mannose. GTP + D-Mannose 1-phosphate <=> Diphosphate + GDP-mannose (R00885, EC 2.7.7.13). Catalysed by mannose-1-phosphate guanylyltransferase / mannose-6-phosphate isomerase: HCR_17210.
* D-Glucose 1-phosphate <=> UDP-glucose. UTP + D-Glucose 1-phosphate <=> Diphosphate + UDP-glucose (R00289, EC 2.7.7.9). Catalysed by UTP--glucose-1-phosphate uridylyltransferase: galU (HCR_13740).
* N-Acetyl-alpha-D-glucosamine 1-phosphate => UDP-N-acetyl-alpha-D-glucosamine. UTP + N-Acetyl-alpha-D-glucosamine 1-phosphate <=> Diphosphate + UDP-N-acetyl-alpha-D-glucosamine (R00416, EC 2.7.7.23). Catalysed by bifunctional UDP-N-acetylglucosamine pyrophosphorylase / glucosamine-1-phosphate N-acetyltransferase: glmU (HCR_05240).

## Other genes on the map
* galE (HCR_17140): UDP-glucose 4-epimerase [K01784; EC 5.1.3.2]
* HCR_14770: NAD-dependent epimerase [K08679; EC 5.1.3.6]

## Modules complete in this genome
* CMP-KDO biosynthesis, ribulose-5P => CMP-KDO (M00063)
* ADP-LDmanHep biosynthesis, sedoheptulose-7P => ADP-LDmanHep (M00064)
* UDP-L-FucNAc biosynthesis, UDP-GlcNAc => UDP-L-FucNAc (M00923)
* GDP-L-Fuc biosynthesis, GDP-Man => GDP-L-Fuc (M01016)
* dTDP-D-Fuc4NAc biosynthesis, Glc-1P => dTDP-D-Fuc4NAc (M01025)
